Organism: Rufibacter ruber. Proteins placed by automatic annotation (unreviewed entries).

Sub-pathway: AMP from ADP
Step 1 of 1: adenylate kinase (EC 2.7.4.3). Genes: adk (FHS90_001705, A0A839GQ22)
  AMP + ATP = 2 ADP [RHEA:12973]

Pathway: AMP biosynthesis via salvage pathway (purine metabolism) in Rufibacter ruber.
